Pyridoxine 5'-phosphate biosynthesis in Hymenobacter swuensis DY53

Class: Cofactor biosynthesis. Proteins placed by automatic annotation (unreviewed entries).

Sub-pathway: pyridoxine 5'-phosphate from D-erythrose 4-phosphate
Step 5 of 5: pyridoxine 5'-phosphate synthase (EC 2.6.99.2). Genes: pdxJ (Hsw_0335, W8F2C3)
  3-amino-2-oxopropyl phosphate + 1-deoxy-D-xylulose 5-phosphate = pyridoxine 5'-phosphate + phosphate + 2 H2O + H(+) [RHEA:15265]
